Organism: Eubacterium callanderi. Proteins placed by automatic annotation (unreviewed entries).

Sub-pathway: carbamoyl phosphate from L-arginine
Step 1 of 2: arginine deiminase (EC 3.5.3.6). Genes: arcA (ELI_0588, E3GIW9)
  L-arginine + H2O = L-citrulline + NH4(+) [RHEA:19597]

Pathway: L-arginine degradation via ADI pathway (amino-acid degradation) in Eubacterium callanderi.
